# Cytoskeleton organisation > microtubular network

Organism: Marchantia polymorpha
Source: MapMan bin assignment (MapMan store resource 538)

Cytoskeleton organisation > microtubular network > alpha-beta-Tubulin heterodimer (12):
mapoly0001s0408 mapoly0004s0273 mapoly0016s0205 mapoly0028s0089 mapoly0037s0019 mapoly0061s0068 mapoly0066s0086 mapoly0083s0058 mapoly0109s0019 mapoly0120s0003 mapoly0158s0010 mapoly0191s0002

Cytoskeleton organisation > microtubular network > microtubule Tubulin heterodimer formation (16):
- mapoly0098s0023
- mapoly0009s0235
- mapoly0109s0047
- mapoly0016s0130
- mapoly0042s0051
- mapoly0032s0042
- mapoly0118s0019
- mapoly0077s0014
- mapoly0032s0110
- mapoly0015s0183
- mapoly0036s0123
- mapoly0045s0122
- mapoly0099s0003
- mapoly0001s0406
- mapoly0239s0006
- mapoly0046s0055

Cytoskeleton organisation > microtubular network > Kinesin microtubule-based motor protein activities (25):
- mapoly0016s0024
- mapoly0019s0177
- mapoly0012s0174
- mapoly0051s0002
- mapoly0065s0070
- mapoly0060s0012
- mapoly0001s0076
- mapoly0005s0208
- mapoly0040s0110
- mapoly0037s0093
- mapoly0065s0078
- mapoly0030s0095
- mapoly0026s0062
- mapoly0029s0045
- mapoly0093s0013
- mapoly0114s0009
- mapoly0119s0045
- mapoly0087s0035
- mapoly0022s0156
- mapoly0098s0032
- mapoly0051s0102
- mapoly0034s0119
- mapoly0052s0122
- mapoly0025s0108
- mapoly0061s0132

Cytoskeleton organisation > microtubular network > Dynein microtubule-based motor protein complex (12):
mapoly0004s0117, mapoly0015s0073, mapoly0022s0169, mapoly0032s0050, mapoly0035s0021, mapoly0043s0089, mapoly0055s0096, mapoly0064s0039, mapoly0070s0015, mapoly0083s0015, mapoly0084s0084, mapoly0108s0011

Cytoskeleton organisation > microtubular network > microtubule dynamics (8):
mapoly0001s0427, mapoly0007s0134, mapoly0011s0101, mapoly0014s0075, mapoly0057s0061, mapoly0073s0021, mapoly0073s0066, mapoly0121s0024

Identifier: 20.1
Parent bin: Cytoskeleton organisation
Child terms with annotated genes: Cytoskeleton organisation > microtubular network > alpha-beta-Tubulin heterodimer (12); Cytoskeleton organisation > microtubular network > microtubule Tubulin heterodimer formation (16); Cytoskeleton organisation > microtubular network > Kinesin microtubule-based motor protein activities (25); Cytoskeleton organisation > microtubular network > Dynein microtubule-based motor protein complex (12); Cytoskeleton organisation > microtubular network > microtubule dynamics (8)
